Organism: Thermocladium modestius. Proteins placed by automatic annotation (unreviewed entries).

Sub-pathway: UMP from uracil
Step 1 of 1: uracil phosphoribosyltransferase (EC 2.4.2.9). Genes: upp (GCM10007981_13400, A0A830GVA3)
  UMP + diphosphate = 5-phospho-alpha-D-ribose 1-diphosphate + uracil [RHEA:13017]

Pathway: UMP biosynthesis via salvage pathway (pyrimidine metabolism) in Thermocladium modestius.
